A KEGG organism pathway
Organism: Rasiella rasia (Prokaryotes > Bacteria > Bacteroidota > Rasiella)
The steps and any description are KEGG's general ones. This genome's genes are matched to them by orthology.
Only part of this genome's gene assignments is listed here.

## Reactions
  2-Hydroxy-6-ketononatrienedioate => 2-Hydroxy-2,4-pentadienoate. 2-Hydroxy-6-ketononatrienedioate + H2O <=> 2-Hydroxy-2,4-pentadienoate + Fumarate (R06789, EC 3.7.1.14). Catalysed by 2-hydroxy-6-oxonona-2,4-dienedioate hydrolase: G5B37_12680.
  Phenylacetyl-CoA => 2-(1,2-Epoxy-1,2-dihydrophenyl)acetyl-CoA. Phenylacetyl-CoA + Oxygen + NADPH + H+ <=> 2-(1,2-Epoxy-1,2-dihydrophenyl)acetyl-CoA + H2O + NADP+ (R09838, EC 1.14.13.149). Catalysed by ring-1,2-phenylacetyl-CoA epoxidase subunit PaaA: paaA (G5B37_11985); ring-1,2-phenylacetyl-CoA epoxidase subunit PaaB: paaB (G5B37_11990); ring-1,2-phenylacetyl-CoA epoxidase subunit PaaC: paaC (G5B37_11995); ring-1,2-phenylacetyl-CoA epoxidase subunit PaaD: paaJ (G5B37_12000); ring-1,2-phenylacetyl-CoA epoxidase subunit PaaE: G5B37_10295, G5B37_11980.
  2-Oxepin-2(3H)-ylideneacetyl-CoA => 3-Oxo-5,6-dehydrosuberyl-CoA semialdehyde. 2-Oxepin-2(3H)-ylideneacetyl-CoA + H2O <=> 3-Oxo-5,6-dehydrosuberyl-CoA semialdehyde (R09836, EC 3.3.2.12). Catalysed by oxepin-CoA hydrolase / 3-oxo-5,6-dehydrosuberyl-CoA semialdehyde dehydrogenase: paaZ (G5B37_12030).
  3-Oxo-5,6-dehydrosuberyl-CoA semialdehyde => 3-Oxo-5,6-dehydrosuberyl-CoA. 3-Oxo-5,6-dehydrosuberyl-CoA semialdehyde + NADP+ + H2O <=> 3-Oxo-5,6-dehydrosuberyl-CoA + NADPH + H+ (R09820, EC 1.2.1.91). Catalysed by oxepin-CoA hydrolase / 3-oxo-5,6-dehydrosuberyl-CoA semialdehyde dehydrogenase: paaZ.
  (3S)-3-Hydroxyadipyl-CoA => 3-Oxoadipyl-CoA. (3S)-3-Hydroxyadipyl-CoA + NAD+ <=> 3-Oxoadipyl-CoA + NADH + H+ (R06941, EC 1.1.1.157). Catalysed by 3-hydroxybutyryl-CoA dehydrogenase: G5B37_14540.
  2-Hydroxy-6-oxonona-2,4-diene-1,9-dioate => Succinate + 2-Hydroxy-2,4-pentadienoate. 2-Hydroxy-2,4-pentadienoate + Succinate <=> 2-Hydroxy-6-oxonona-2,4-diene-1,9-dioate + H2O (R02603, EC 3.7.1.14). Catalysed by 2-hydroxy-6-oxonona-2,4-dienedioate hydrolase: G5B37_12680.
  Phenylpyruvate <=> L-Phenylalanine. L-Phenylalanine + 2-Oxoglutarate <=> Phenylpyruvate + L-Glutamate (R00694, EC 2.6.1.9). Catalysed by histidinol-phosphate aminotransferase: hisC (G5B37_02465).
  Phenylpyruvate => 2-Hydroxyphenylacetate. Phenylpyruvate + Oxygen <=> 2-Hydroxyphenylacetate + CO2 (R01372, EC 1.13.11.27). Catalysed by 4-hydroxyphenylpyruvate dioxygenase: hppD (G5B37_11080).
  L-Phenylalanine => 2-Phenylacetamide. L-Phenylalanine + Oxygen <=> 2-Phenylacetamide + CO2 (R00698, EC 1.11.1.21). Catalysed by catalase-peroxidase: katG (G5B37_08490).

The pathway described above: Phenylalanine metabolism - Rasiella rasia
KEGG pathway mgel00360
Class: Metabolism > Amino acid metabolism
